Coenzyme metabolism > molybdenum cofactor biosynthesis > precursor Z biosynthesis > cyclic pyranopterin monophosphate synthase (CNX2)
Davidia involucrata, MapMan bin assignment (PLAZA 5.0)

Identifier: 7.1.1.1
Parent bin: Coenzyme metabolism > molybdenum cofactor biosynthesis > precursor Z biosynthesis

Genes assigned to this bin (1):
- Dinv43939
